Gluconeogenesis in Colletotrichum nymphaeae SA-01

Class: Carbohydrate biosynthesis. Proteins placed by automatic annotation (unreviewed entries).

Member: triose-phosphate isomerase (EC 5.3.1.1). Genes: CNYM01_04401 (A0A135RUK3), CNYM01_04239 (A0A135STN9)
  D-glyceraldehyde 3-phosphate = dihydroxyacetone phosphate [RHEA:18585]
Member: phosphoenolpyruvate carboxykinase (ATP) (EC 4.1.1.49). Genes: CNYM01_08619 (A0A135TCQ7)
  oxaloacetate + ATP = phosphoenolpyruvate + ADP + CO2 [RHEA:18617]
Member: pyruvate carboxylase (EC 6.4.1.1). Genes: CNYM01_13482 (A0A135RXU1)
  hydrogencarbonate + pyruvate + ATP = oxaloacetate + ADP + phosphate + H(+) [RHEA:20844]
